Duoxa1
Organism: Mus musculus (translated from human by orthology)
Evidence: text mining, prediction, high-throughput screens or automatic expansion of pathway diagrams; not curated as such by hand
Identifier: Q8VE49
Protein name: Dual oxidase maturation factor 1

Text-mined or predicted regulation:
Transcription factors without a cited paper, each regulates transcription of Duoxa1: Batf, Bcl11a, Bcl3, Ebf1, Ep300, Irf4, Mef2a, Nfkb1, Pax5, Spi1, Srf, Tcf12 [ENCODE-distal]; Ctcf [PAZAR, DoRothEA confidence D]